AGORA2 Anaerostipes sp 3 2 56FAA: Heme synthesis
Organism: Anaerostipes sp 3 2 56FAA
5 reactions and 7 genes.

1. Coproporphyrinogen Oxidase (O2 Required) (CPPPGO), EC 1.3.3.3
   Coproporphyrinogen III + 2 H+ + O2 -> 2 CO2 + 2 H2O + Protoporphyrinogen IX  (cytosol)
   Genes: 665937.3.peg.1044 and 665937.3.peg.1045

2. glutamate-1-semialdehyde aminotransferase (G1SAT), EC 5.4.3.8
   L-Glutamate 1-semialdehyde <-> 5-Amino-4-oxopentanoate  (cytosol)
   Genes: 665937.3.peg.1341 or 665937.3.peg.1956

3. Porphobilinogen Synthase (PPBNGS), EC 4.2.1.24
   2 5-Amino-4-oxopentanoate -> 2 H2O + H+ + Porphobilinogen  (cytosol)
   Genes: 665937.3.peg.1342

4. Hydroxymethylbilane Synthase (HMBS), EC 2.5.1.61, 4.3.1.8
   H2O + 4 Porphobilinogen -> Hydroxymethylbilane + 4 Ammonium  (cytosol)
   Genes: 665937.3.peg.1343

5. Uroporphyrinogen-Iii Synthase (UPP3S), EC 4.2.1.75
   Hydroxymethylbilane -> H2O + Uroporphyrinogen III  (cytosol)
   Genes: 665937.3.peg.1290

Genes: 665937.3.peg.1044, 665937.3.peg.1045, 665937.3.peg.1341, 665937.3.peg.1956, 665937.3.peg.1343, 665937.3.peg.1342, 665937.3.peg.1290